Purine nucleotide biosynthesis in Atlantibacter hermannii NBRC 105704

Class: Purine metabolism. Proteins placed by automatic annotation (unreviewed entries).

Other members. Genes: purR (EH105704_01_00280, H5UYL9)
